Organism: Kineothrix MB12-C1, genome GCF_030863805.1 (Clostridia); 3 of 5 orthologous groups of one pathway present.

- XapA, Purine nucleoside phosphorylase (COG0005; EC 2.4.2.1): RBB56_RS17980 (WP_306720316.1, 274 aa)
  (1) a purine D-ribonucleoside + phosphate = a purine nucleobase + alpha-D-ribose 1-phosphate. (2) a purine 2'-deoxy-D-ribonucleoside + phosphate = a purine nucleobase + 2-deoxy-alpha-D-ribose 1-phosphate
- Apt, Adenine/guanine phosphoribosyltransferases (COG0503; EC 2.4.2.7): RBB56_RS15150 (WP_306722182.1, 174 aa)
  AMP + diphosphate = 5-phospho-alpha-D-ribose 1-diphosphate + adenine
- HptA, Hypoxanthine-guanine phosphoribosyltransferase (COG0634; EC 2.4.2.8): RBB56_RS09955 (WP_306718725.1, 174 aa)
  IMP + diphosphate = hypoxanthine + 5-phospho-alpha-D-ribose 1-diphosphate
Not found in this genome: DeoD (COG0813), Hpt1 (COG2236)

Pathway or system: Purine salvage.
